Organism: Mus musculus (translated from human by orthology)

Regulation collected from pathway and interaction resources:
- Smad7 (SMAD family member 7) activates [this gene product] [BioGRID, CancerCellMap, Cui2007, DIP, HINT, HPRD, InnateDB, IntAct, KEGG, Lit-BM-17, NetPath, SIGNOR, SPIKE, Wang; PMID 12519765, 11278251, 20937913, 22921829, 16720724, 24700460, 27292644, 12151385, 14722617, 15221015, 22152476, 22773947, 23959799, 19352540, 21791611]
- Tgfbr1 (TGF-beta receptor type-1) acts on [this gene product] [ACSN, NetPath, PhosphoPoint, Wang; PMID 15761148, 21572392, 22949611, 11278251, 15221015]
- Pard6a (Partitioning defective 6 homolog alpha) activates [this gene product] [BioGRID, NetPath, SPIKE, SignaLink3; PMID 15761148, 21262463, 19114990, 23331499]
- Smad6 (SMAD family member 6) activates [this gene product] [BioGRID, HPRD, KEGG, SIGNOR, Wang; PMID 29950561, 11278251, 19561075]
- Chek1 (Serine/threonine-protein kinase Chk1) acts on [this gene product] [IntAct, REACH, Sparser; PMID 25249323, 33718111]
- Akt1 (RAC-alpha serine/threonine-protein kinase) activates [this gene product] [RLIMS-P, SIGNOR; PMID 27036023]
- Cdk14 (Cyclin-dependent kinase 14) acts on [this gene product] [HPRD, PhosphoPoint; PMID 15761153]
- Cdkl1 (Cyclin-dependent kinase-like 1) acts on [this gene product] [HPRD, PhosphoPoint; PMID 15761153]
- Csnk2a2 (Casein kinase II subunit alpha') acts on [this gene product] [HPRD, PhosphoPoint; PMID 15761153]
- Fbxl15 (F-box/LRR-repeat protein 15) inhibits [this gene product] [IntAct, Lit-BM-17, SIGNOR; PMID 21572392]
- Fbxo3 (F-box only protein 3) inhibits [this gene product] [SIGNOR; PMID 25721664]
- Fkbp1a (Peptidyl-prolyl cis-trans isomerase FKBP1A) inhibits [this gene product] [InnateDB, Wang; PMID 16720724]
- Irak2 (Interleukin-1 receptor-associated kinase-like 2) acts on [this gene product] [HPRD, PhosphoPoint; PMID 15761153]
- Oxsr1 (Serine/threonine-protein kinase OSR1) acts on [this gene product] [HPRD, PhosphoPoint; PMID 15761153]
- Pak1 acts on [this gene product] [HPRD, PhosphoPoint; PMID 15761153]
- Ripk2 (Receptor-interacting serine/threonine-protein kinase 2) acts on [this gene product] [HPRD, PhosphoPoint; PMID 15761153]
- Stk35 (Serine/threonine-protein kinase 35) acts on [this gene product] [HPRD, PhosphoPoint; PMID 15761153]
- Wee1 (Wee1-like protein kinase) acts on [this gene product] [HPRD, PhosphoPoint; PMID 15761153]
- Signalling regulators without a cited paper, each acts on [this gene product]: Map2k3, Map3k7, Uhmk1, Ulk4 [PhosphoPoint]
- Foxo1 (Forkhead box protein O1) induces transcription of [this gene product] [SIGNOR; PMID 15125842, 21798082]
- Runx2 (Runt-related transcription factor 2) induces transcription of [this gene product] [ExTRI, NTNU.Curated; PMID 23042144, 24631292]
- Jun (Transcription factor Jun) induces transcription of [this gene product] [ExTRI, NTNU.Curated; PMID 24631292]
- Binding partners, no direction known: Ocln [ACSN, HPRD; PMID 15761148, 21572392, 22949611, 15761153]; Plekho1 [HINT, HPRD, IntAct; PMID 18641638, 20484049, 20580715, 23032291, 15761153, 21382345]; [this gene product] [CancerCellMap, HINT, Lit-BM-17, NetPath; PMID 12519765, 17996703, 18641638, 19318350, 22152476, 22496338, 22921829, 24821572, 26949039, 28063214, 28169289, 30587574, 31628949, 11278251, 15221015]; Spart [HINT, Lit-BM-17; PMID 19307600, 20804422, 33961781]; Sqstm1 [HPRD, InnateDB; PMID 15761153]; Tgfb1 [ACSN, Wang; PMID 15761148, 21572392, 22949611]; Traf4 [HINT, Lit-BM-17; PMID 19937093, 23973329]; Xpo1 [CancerCellMap, Cui2007, HPRD, NetPath, Wang; PMID 12519765]

Target: Smurf1
Identifier: E9PYU8